Clusters of the STRING functional association network
Organism: Vibrio natriegens

Mixed, incl. Secondary active transmembrane transporter activity, and Lysine catabolic process: ANQ20649.1, ANQ20732.1, ANQ20738.1, ANQ20775.1, ANQ21262.1, ANQ21484.1, ANQ21485.1, PanF, ANQ21493.1, ANQ21497.1, ANQ21645.1, ANQ21646.1, ANQ21647.1, ANQ21648.1, ANQ21649.1, ANQ21650.1, ANQ21652.1, ANQ21832.1, ANQ21834.1, ANQ21835.1, ANQ21836.1, ANQ21995.1, ANQ21996.1, ANQ21998.1, ANQ21999.1, ANQ22000.1, ANQ22001.1, ANQ22002.1, ANQ22060.1, rnt, ANQ22125.1, ANQ22172.1, ANQ22355.1, ANQ22746.1, ANQ22748.1, dusA, fur-2, ANQ22751.1, ANQ22866.1, ANQ22876.1, ANQ23044.1, ANQ23243.1, sstT, ANQ23294.1, ANQ23361.1, ANQ23362.1, ANQ23363.1, ANQ23489.1, ANQ23490.1, ANQ23491.1, ANQ23863.1, ANQ23864.1, BA893_19775, ANQ23873.1, ANQ23874.1, ANQ24334.1, ANQ24339.1, ANQ24542.1, ANQ24622.1, ANQ24680.1
Mixed, incl. Secondary active transmembrane transporter activity, and Lysine catabolic process: ANQ20649.1, ANQ20732.1, ANQ20738.1, ANQ20775.1, ANQ21262.1, PanF, ANQ21493.1, ANQ21497.1, ANQ21832.1, ANQ21834.1, ANQ21835.1, ANQ21836.1, ANQ21995.1, ANQ21996.1, ANQ21998.1, ANQ21999.1, ANQ22000.1, ANQ22001.1, ANQ22002.1, ANQ22060.1, rnt, ANQ22125.1, ANQ22172.1, ANQ22355.1, ANQ22746.1, ANQ22748.1, dusA, fur-2, ANQ22751.1, ANQ22866.1, ANQ22876.1, ANQ23044.1, ANQ23243.1, sstT, ANQ23294.1, ANQ23361.1, ANQ23362.1, ANQ23363.1, ANQ23489.1, ANQ23490.1, ANQ23491.1, ANQ23863.1, ANQ23864.1, BA893_19775, ANQ23873.1, ANQ23874.1, ANQ24339.1, ANQ24542.1, ANQ24622.1, ANQ24680.1
Mixed, incl. Symporter activity, and Na+/H+ antiporter, NhaC-like, C-terminal: ANQ20649.1, ANQ20732.1, ANQ20738.1, ANQ20775.1, ANQ21262.1, PanF, ANQ21493.1, ANQ21832.1, ANQ21995.1, ANQ21996.1, ANQ21998.1, ANQ21999.1, ANQ22000.1, ANQ22001.1, ANQ22002.1, ANQ22060.1, rnt, ANQ22125.1, ANQ22876.1, ANQ23044.1, ANQ23243.1, sstT, ANQ23294.1, ANQ23361.1, ANQ23362.1, ANQ23363.1, ANQ23489.1, ANQ23490.1, ANQ23491.1, BA893_19775, ANQ23873.1, ANQ23874.1, ANQ24339.1, ANQ24542.1, ANQ24622.1, ANQ24680.1
Mixed, incl. Symport, and Na+/H+ antiporter, NhaC-like, C-terminal: ANQ20649.1, ANQ20732.1, ANQ20738.1, ANQ20775.1, ANQ21262.1, PanF, ANQ21493.1, ANQ21832.1, ANQ22060.1, rnt, ANQ22125.1, ANQ22876.1, ANQ23044.1, ANQ23243.1, sstT, ANQ23294.1, ANQ23361.1, ANQ23362.1, ANQ23363.1, ANQ23489.1, ANQ23490.1, ANQ23491.1, BA893_19775, ANQ23873.1, ANQ23874.1, ANQ24339.1, ANQ24542.1, ANQ24622.1, ANQ24680.1
Mixed, incl. Na+/H+ antiporter, NhaC-like, C-terminal, and Amino acid:cation symporter activity: ANQ20649.1, ANQ20732.1, ANQ20738.1, ANQ21262.1, PanF, ANQ21493.1, ANQ21832.1, ANQ22060.1, rnt, ANQ22125.1, ANQ22876.1, ANQ23243.1, ANQ23294.1, ANQ23361.1, ANQ23362.1, ANQ23363.1, BA893_19775, ANQ24339.1, ANQ24542.1, ANQ24622.1
Mixed, incl. Sodium/solute symporter, and Na+/H+ antiporter, NhaC-like, C-terminal: ANQ20649.1, ANQ20738.1, ANQ21832.1, ANQ22060.1, ANQ22876.1, ANQ23243.1, ANQ23294.1, ANQ23361.1, ANQ23362.1, ANQ23363.1, BA893_19775
Proline catabolic process, and Sodium/solute symporter: ANQ20649.1, ANQ22876.1, ANQ23361.1, ANQ23362.1, ANQ23363.1
DNA excision, and DNA helicase, UvrD/REP type: rep, uvrC, uvrB, uvrA, UvrD
Mixed, incl. Na+/H+ antiporter, NhaC-like, C-terminal, and Sodium ion export across plasma membrane: ANQ21262.1, PanF, ANQ21493.1, rnt, ANQ22125.1, ANQ24542.1
(S)-2-hydroxy-acid oxidase activity, and Malate:quinone oxidoreductase (Mqo): ANQ23044.1, ANQ23491.1, ANQ23873.1, ANQ23874.1, ANQ24680.1
Mixed, incl. Long-chain fatty acyl-CoA binding, and Sodium:dicarboxylate symporter: ANQ21995.1, ANQ21996.1, ANQ21998.1, ANQ21999.1, ANQ22000.1, ANQ22001.1, ANQ22002.1
Mixed, incl. YtcJ like, and Na+/H+ antiporter NhaC: ANQ21497.1, ANQ21834.1, ANQ21835.1, ANQ21836.1, ANQ22172.1, ANQ22355.1, ANQ22746.1, ANQ22748.1, dusA, fur-2, ANQ22751.1, ANQ22866.1, ANQ23863.1, ANQ23864.1
Mixed, incl. YtcJ like: ANQ21497.1, ANQ21834.1, ANQ21835.1, ANQ21836.1, ANQ22866.1
Mixed, incl. Ferric-uptake regulator, and Cellular response to virus: ANQ22355.1, ANQ22746.1, ANQ22748.1, dusA, fur-2, ANQ22751.1
Mixed, incl. LonB-like, AAA domain, and Acetyltransferase (GNAT) domain: ANQ21645.1, ANQ21646.1, ANQ21647.1, ANQ21648.1, ANQ21649.1, ANQ21650.1, ANQ21652.1
Holliday junction resolvase complex, and Regulation of DNA repair: ruvC, ruvA, ruvB, radA, recX
Mixed, incl. Positive regulation of secretion, and ABC transporter substrate binding protein: ANQ20725.1, ANQ20726.1, ANQ20727.1, ANQ20729.1, ANQ20730.1, ANQ22057.1, ANQ22058.1, ANQ22059.1, ANQ22094.1, ANQ22095.1, ANQ22096.1, ANQ22170.1, ANQ23155.1, ANQ22655.1, ANQ23239.1, ANQ23240.1, ANQ24083.1, ANQ24084.1, ANQ24086.1, ANQ24087.1
Mixed, incl. Positive regulation of secretion, and Ion transport domain: ANQ22170.1, ANQ23155.1, ANQ23239.1, ANQ23240.1, ANQ24083.1, ANQ24084.1, ANQ24086.1, ANQ24087.1
Mixed, incl. ABC transporter substrate binding protein, and Succinate transmembrane transport: ANQ20725.1, ANQ20726.1, ANQ20727.1, ANQ22094.1, ANQ22095.1, ANQ22096.1
Mixed, incl. Outer membrane protein beta-barrel domain, and Porin domain, Gram-negative type: ANQ20499.1, ANQ20528.1, ANQ20596.1, ANQ21139.1, ANQ21140.1, ANQ21156.1, ANQ21157.1, ANQ21312.1, ANQ21313.1, ANQ21314.1, ANQ21315.1, ANQ21316.1, ANQ23120.1, ANQ21584.1, ANQ21585.1, ANQ21595.1, ANQ23125.1, ANQ21597.1, ANQ22445.1, ANQ23332.1, ANQ24197.1
Mixed, incl. ATP-binding cassette (ABC) transporter complex, substrate-binding subunit-containing, and Fatty acid hydroxylase: ANQ20499.1, ANQ20596.1, ANQ21156.1, ANQ21157.1, ANQ21312.1, ANQ21313.1, ANQ21314.1, ANQ21315.1, ANQ21316.1, ANQ21595.1, ANQ23125.1, ANQ21597.1
ATP-binding cassette (ABC) transporter complex, substrate-binding subunit-containing, and CDP-alcohol phosphatidyltransferase: ANQ21312.1, ANQ21313.1, ANQ21314.1, ANQ21315.1, ANQ21316.1
Outer membrane protein beta-barrel domain, and BCCT transporter, conserved site: ANQ23120.1, ANQ21584.1, ANQ21585.1, ANQ22445.1, ANQ23332.1
Mixed, incl. Regulator of ribonuclease activity A, and Ribosomal large subunit assembly: ANQ20317.1, greB, ANQ20320.1, rraA, ANQ20605.1, ANQ20606.1, srmB, ANQ20619.1, ANQ20620.1, ANQ22503.1, ANQ22941.1, ANQ23666.1, ANQ23667.1, ANQ23668.1, ANQ23669.1, ANQ24877.1, ANQ24878.1, ANQ23692.1, ANQ24879.1
Mostly uncharacterized, incl. RNA capping, and DAGK family: ANQ20317.1, greB, ANQ20320.1, ANQ22503.1, ANQ22941.1, ANQ23666.1, ANQ23667.1, ANQ23668.1, ANQ23669.1, ANQ24877.1, ANQ24878.1, ANQ23692.1, ANQ24879.1
Mixed, incl. DAGK family, and Gfo/Idh/MocA-like oxidoreductase, N-terminal: ANQ23666.1, ANQ23667.1, ANQ23668.1, ANQ23669.1, ANQ24877.1
Mixed, incl. 5-3 exonuclease, and RecQ zinc-binding: polA, xni, topA, ANQ21978.1, topB, ANQ22365.1, recA, rapA, ANQ22979.1, sbcD, ANQ24135.1
Mixed, incl. RNA capping, and YqgF/RNase H-like domain: ANQ20317.1, greB, ANQ20320.1, ANQ22503.1, ANQ22941.1
Mixed, incl. Regulator of ribonuclease activity A, and Branched-chain amino acid transport protein: rraA, ANQ20605.1, ANQ20606.1, srmB, ANQ20619.1, ANQ20620.1
Mixed, incl. Cof family, and DAHP synthase, class 1: ANQ20188.1, ANQ20655.1, ANQ21499.1, ANQ21674.1, ANQ21675.1, ANQ21693.1, ANQ21984.1, ANQ21985.1, ANQ21986.1, ANQ22126.1, ANQ22701.1, ANQ22954.1, ANQ23418.1, ANQ23419.1, ANQ23421.1, ANQ23460.1, ANQ23461.1, ANQ23726.1, ANQ23878.1, pcp, ANQ24487.1, ANQ24627.1, ANQ24628.1, ANQ24629.1, ANQ24630.1, ANQ24631.1, ANQ24812.1
Mixed, incl. Cof family, and PmbA/TldA metallopeptidase domain 1: ANQ20188.1, ANQ21499.1, ANQ21693.1, ANQ22126.1, ANQ22701.1, ANQ22954.1, ANQ23418.1, ANQ23419.1, ANQ23421.1, ANQ23460.1, ANQ23461.1, pcp, ANQ24487.1, ANQ24627.1, ANQ24628.1, ANQ24629.1, ANQ24630.1, ANQ24631.1, ANQ24812.1
Mixed, incl. Cof family, and IMP salvage: ANQ21499.1, ANQ21693.1, ANQ22126.1, ANQ22954.1, ANQ23418.1, ANQ23419.1, ANQ23421.1, ANQ24627.1, ANQ24628.1, ANQ24629.1, ANQ24630.1, ANQ24631.1
Cof family, and DSBA-like thioredoxin domain: ANQ21499.1, ANQ21693.1, ANQ22126.1, ANQ22954.1, ANQ23418.1, ANQ23419.1, ANQ23421.1
Mixed, incl. DNA damage sensor activity, and HRDC domain: polA, topA, recA, ANQ22979.1, sbcD, ANQ24135.1
Mixed, incl. IMP salvage, and Maltose acetyltransferase: ANQ24627.1, ANQ24628.1, ANQ24629.1, ANQ24630.1, ANQ24631.1
PmbA/TldA metallopeptidase domain 1, and Peptidase S9A, N-terminal domain: ANQ20188.1, ANQ22701.1, ANQ23460.1, ANQ23461.1, ANQ24812.1
DAHP synthase, class 1, and UPF0234-like, C-terminal: ANQ20655.1, ANQ21674.1, ANQ21675.1, ANQ23726.1, ANQ23878.1
Mixed, incl. Homeodomain-like domain, and Protein of unknown function (DUF1538): ANQ20901.1, ANQ20903.1, ANQ20904.1, ANQ20905.1, ANQ20906.1, ANQ20907.1, ANQ20946.1, ANQ20947.1, BA893_08775, ANQ21944.1, ANQ21945.1, ANQ21946.1, ANQ22872.1, ANQ22873.1, ANQ22874.1, ANQ22878.1, ANQ22879.1, ANQ23590.1, ANQ23591.1, ANQ23593.1, ANQ24155.1, ANQ24157.1, ANQ24218.1, ANQ24606.1, ANQ24607.1
Mixed, incl. Putative nucleotidyltransferase DUF294, and Exonuclease domain in DNA-polymerase alpha and epsilon chain, ribonuclease T and other exonucleases: ANQ21944.1, ANQ21945.1, ANQ21946.1, ANQ22872.1, ANQ22873.1, ANQ22874.1, ANQ22878.1, ANQ22879.1, ANQ23590.1, ANQ23591.1, ANQ23593.1, ANQ24606.1, ANQ24607.1
Putative nucleotidyltransferase DUF294, and Exonuclease domain in DNA-polymerase alpha and epsilon chain, ribonuclease T and other exonucleases: ANQ21945.1, ANQ21946.1, ANQ22872.1, ANQ22873.1, ANQ22878.1, ANQ22879.1
